Elovl1
Organism: Mus musculus (translated from human by orthology)
Identifier: Q9JLJ5
Protein name: Very long chain fatty acid elongase 1

Regulation collected from pathway and interaction resources:
- Ar (Androgen receptor) regulates transcription of Elovl1 [HTRIdb; PMID 20610535]
- Nr1h3 (Oxysterols receptor LXR-alpha) induces transcription of Elovl1 [NTNU.Curated; PMID 15855229]